Peptidoglycan biosynthesis in Mycolicibacterium diernhoferi

Class: Cell wall biogenesis. Proteins placed by automatic annotation (unreviewed entries).

Member: D-alanine--D-alanine ligase (EC 6.3.2.4). Genes: ddl (CRI78_00525, A0A1Q4HG61)
  2 D-alanine + ATP = D-alanyl-D-alanine + ADP + phosphate + H(+) [RHEA:11224]
Member: UDP-N-acetylmuramate dehydrogenase (EC 1.3.1.98). Genes: murB (CRI78_08225, A0A1Q4HCP9)
  UDP-N-acetyl-alpha-D-muramate + NADP(+) = UDP-N-acetyl-3-O-(1-carboxyvinyl)-alpha-D-glucosamine + NADPH + H(+) [RHEA:12248]
Member: UDP-N-acetylmuramoyl-L-alanine--D-glutamate ligase (EC 6.3.2.9). Genes: murD (CRI78_03905, A0A1Q4HIZ2)
  UDP-N-acetyl-alpha-D-muramoyl-L-alanine + D-glutamate + ATP = UDP-N-acetyl-alpha-D-muramoyl-L-alanyl-D-glutamate + ADP + phosphate + H(+) [RHEA:16429]
Member: UDP-N-acetylglucosamine 1-carboxyvinyltransferase (EC 2.5.1.7). Genes: murA (CRI78_11525, A0A1Q4H8I9)
  phosphoenolpyruvate + UDP-N-acetyl-alpha-D-glucosamine = UDP-N-acetyl-3-O-(1-carboxyvinyl)-alpha-D-glucosamine + phosphate [RHEA:18681]
Member: UDP-N-acetylmuramate--L-alanine ligase (EC 6.3.2.8). Genes: murC (CRI78_23715, A0A1Q4HMB1)
  UDP-N-acetyl-alpha-D-muramate + L-alanine + ATP = UDP-N-acetyl-alpha-D-muramoyl-L-alanine + ADP + phosphate + H(+) [RHEA:23372]
Member: UDP-N-acetylmuramoyl-L-alanyl-D-glutamate--2,6-diaminopimelate ligase (EC 6.3.2.13). Genes: murE (CRI78_28515, A0A1Q4HM49)
  UDP-N-acetyl-alpha-D-muramoyl-L-alanyl-D-glutamate + meso-2,6-diaminopimelate + ATP = UDP-N-acetyl-alpha-D-muramoyl-L-alanyl-gamma-D-glutamyl-meso-2,6-diaminopimelate + ADP + phosphate + H(+) [RHEA:23676]
Member: peptidoglycan glycosyltransferase (EC 2.4.99.28). Genes: ftsW (CRI78_23725, A0A2A7NQ93)
  [GlcNAc-(1->4)-Mur2Ac(oyl-L-Ala-gamma-D-Glu-L-Lys-D-Ala-D-Ala)](n)-di-trans,octa-cis-undecaprenyl diphosphate + beta-D-GlcNAc-(1->4)-Mur2Ac(oyl-L-Ala-gamma-D-Glu-L-Lys-D-Ala-D-Ala)-di-trans,octa-cis-undecaprenyl diphosphate = [GlcNAc-(1->4)-Mur2Ac(oyl-L-Ala-gamma-D-Glu-L-Lys-D-Ala-D-Ala)](n+1)-di-trans,octa-cis-undecaprenyl diphosphate + di-trans,octa-cis-undecaprenyl diphosphate + H(+) [RHEA:23708]
Member: UDP-N-acetylmuramoyl-tripeptide--D-alanyl-D-alanine ligase (EC 6.3.2.10). Genes: murF (CRI78_28510, A0A1Q4HMK5)
  D-alanyl-D-alanine + UDP-N-acetyl-alpha-D-muramoyl-L-alanyl-gamma-D-glutamyl-meso-2,6-diaminopimelate + ATP = UDP-N-acetyl-alpha-D-muramoyl-L-alanyl-gamma-D-glutamyl-meso-2,6-diaminopimeloyl-D-alanyl-D-alanine + ADP + phosphate + H(+) [RHEA:28374]
Member: phospho-N-acetylmuramoyl-pentapeptide-transferase (EC 2.7.8.13). Genes: mraY (CRI78_28505, A0A1Q4HMF1)
  UDP-N-acetyl-alpha-D-muramoyl-L-alanyl-gamma-D-glutamyl-meso-2,6-diaminopimeloyl-D-alanyl-D-alanine + di-trans,octa-cis-undecaprenyl phosphate = di-trans,octa-cis-undecaprenyl diphospho-N-acetyl-alpha-D-muramoyl-L-alanyl-D-glutamyl-meso-2,6-diaminopimeloyl-D-alanyl-D-alanine + UMP [RHEA:28386]
Member: undecaprenyldiphospho-muramoylpentapeptide beta-N-acetylglucosaminyltransferase (EC 2.4.1.227). Genes: murG (CRI78_23720, A0A2A7NNM7)
  di-trans,octa-cis-undecaprenyl diphospho-N-acetyl-alpha-D-muramoyl-L-alanyl-D-glutamyl-meso-2,6-diaminopimeloyl-D-alanyl-D-alanine + UDP-N-acetyl-alpha-D-glucosamine = di-trans,octa-cis-undecaprenyl diphospho-[N-acetyl-alpha-D-glucosaminyl-(1->4)]-N-acetyl-alpha-D-muramoyl-L-alanyl-D-glutamyl-meso-2,6-diaminopimeloyl-D-alanyl-D-alanine + UDP + H(+) [RHEA:31227]
Member: lipid II isoglutaminyl synthase (glutamine-hydrolyzing) (EC 6.3.5.13); glutaminase (EC 3.5.1.2). Genes: gatD (CRI78_20395, A0A1Q4H5G6)
  beta-D-GlcNAc-(1->4)-Mur2Ac(oyl-L-Ala-gamma-D-Glu-L-Lys-D-Ala-D-Ala)-di-trans,octa-cis-undecaprenyl diphosphate + L-glutamine + ATP + H2O = beta-D-GlcNAc-(1->4)-Mur2Ac(oyl-L-Ala-D-isoglutaminyl-L-Lys-D-Ala-D-Ala)-di-trans,octa-cis-undecaprenyl diphosphate + L-glutamate + ADP + phosphate + H(+) [RHEA:57928]
  L-glutamine + H2O = L-glutamate + NH4(+) [RHEA:15889]
Member: lipid II isoglutaminyl synthase (glutamine-hydrolyzing) (EC 6.3.5.13). Genes: murT (CRI78_20390, A0A2A7NQ24)
  beta-D-GlcNAc-(1->4)-Mur2Ac(oyl-L-Ala-gamma-D-Glu-L-Lys-D-Ala-D-Ala)-di-trans,octa-cis-undecaprenyl diphosphate + L-glutamine + ATP + H2O = beta-D-GlcNAc-(1->4)-Mur2Ac(oyl-L-Ala-D-isoglutaminyl-L-Lys-D-Ala-D-Ala)-di-trans,octa-cis-undecaprenyl diphosphate + L-glutamate + ADP + phosphate + H(+) [RHEA:57928]
  beta-D-GlcNAc-(1->4)-Mur2Ac(oyl-L-Ala-gamma-D-O-P-Glu-L-Lys-D-Ala-D-Ala)-di-trans,octa-cis-undecaprenyl diphosphate + NH4(+) = beta-D-GlcNAc-(1->4)-Mur2Ac(oyl-L-Ala-D-isoglutaminyl-L-Lys-D-Ala-D-Ala)-di-trans,octa-cis-undecaprenyl diphosphate + phosphate + H(+) [RHEA:57932]
  beta-D-GlcNAc-(1->4)-Mur2Ac(oyl-L-Ala-gamma-D-Glu-L-Lys-D-Ala-D-Ala)-di-trans,octa-cis-undecaprenyl diphosphate + ATP = beta-D-GlcNAc-(1->4)-Mur2Ac(oyl-L-Ala-gamma-D-O-P-Glu-L-Lys-D-Ala-D-Ala)-di-trans,octa-cis-undecaprenyl diphosphate + ADP [RHEA:59488]
Member: UDP-N-acetyl-alpha-D-muramoyl-L-alanyl-L-glutamate epimerase (EC 5.1.1.23). Genes: murL (CRI78_03900, A0A1Q4HJ26)
  UDP-N-acetyl-alpha-D-muramoyl-L-alanyl-L-glutamate + ATP + H2O = UDP-N-acetyl-alpha-D-muramoyl-L-alanyl-D-glutamate + AMP + diphosphate + H(+) [RHEA:58812]
Other members. Genes: CRI78_13285 (A0A1Q4H7B6), CRI78_08220 (A0A1Q4HCH4), CRI78_00590 (A0A1Q4HG37), CRI78_23795 (A0A1Q4HHC8), CRI78_02405 (A0A1Q4HKX7), CRI78_24875 (A0A2A7NN28)
